Organism: Mus musculus
Source: Rat Genome Database disease ontology annotations
Evidence codes: ISO sequence orthology

Genes annotated directly (4):
- Ezh1 (enhancer of zeste 1 polycomb repressive complex 2 subunit): ISO from ClinVar PMID:25741868
- Psmc5 (protease (prosome, macropain) 26S subunit, ATPase 5): ISO from ClinVar PMID:25741868
- Stxbp1 (syntaxin binding protein 1): ISO from ClinVar PMID:18414213
- Vps13b (vacuolar protein sorting 13B): ISO from ClinVar PMID:15141358

Disease: cow milk allergy
A milk allergy triggered by Bos taurus milk.
Identifier: DOID:0060521
Synonyms: Bos taurus milk allergy
Parent terms: is a milk allergy
